One subsystem of EMBL GEMs Eubacterium xylanophilum ATCC 35991, a genome-scale metabolic model of Eubacterium xylanophilum ATCC 35991: 3 reactions.
The model file names no subsystems; reactions are grouped by the subsystem or pathway that their identifiers have in BiGG, VMH, KEGG or MetaCyc, so a group may be only a fragment of its pathway.

reaction | equation | compartment | EC | gene rule | PMID
Nitrate reductase (Ubiquinol-8) | Ubiquinol-8 [cytosol] + Nitrate [periplasm] => Ubiquinone-8 [cytosol] + H2O [periplasm] + Nitrite [periplasm] | several | - | - | -
Nitrite Reductase (Ubiquinole-8, periplasm) | 3 Ubiquinol-8 [cytosol] + 2 H+ [periplasm] + Nitrite [periplasm] => 3 Ubiquinone-8 [cytosol] + 2 H2O [periplasm] + Ammonium [periplasm] | several | - | - | -
Nitrite Reductase (Menaquinole-8, periplasm) | 3 Menaquinol 8 [cytosol] + 2 H+ [periplasm] + Nitrite [periplasm] => 3 Menaquinone 8 [cytosol] + 2 H2O [periplasm] + Ammonium [periplasm] | several | - | - | -

Subsystem: Nitrogen metabolism